A KEGG organism pathway
Organism: Anaerolineaceae bacterium oral taxon 439 (Prokaryotes > Bacteria > Chloroflexota > unclassified Anaerolineaceae)
The steps and any description are KEGG's general ones. This genome's genes are matched to them by orthology.

Reaction sequence 1 (genes listed for only part of it):
1. Glycine + Lipoylprotein <=> [Protein]-S8-aminomethyldihydrolipoyllysine + CO2 (R03425, EC 1.4.4.2). Catalysed by glycine cleavage system P protein (glycine dehydrogenase) subunit 1: BEQ56_12980; glycine cleavage system P protein (glycine dehydrogenase) subunit 2: BEQ56_12985.
2. [Protein]-S8-aminomethyldihydrolipoyllysine + Tetrahydrofolate <=> Dihydrolipoylprotein + 5,10-Methylenetetrahydrofolate + Ammonia. Reaction R04125. No gene is listed for this step.
3. Dihydrolipoylprotein <=> Lipoylprotein. Dihydrolipoylprotein + NAD+ <=> Lipoylprotein + NADH + H+ (R03815, EC 1.8.1.4). Catalysed by dihydrolipoyl dehydrogenase: BEQ56_00570.
4. From the substrate of step 2: Glycine + Tetrahydrofolate => Ammonia + 5,10-Methylenetetrahydrofolate. Glycine + Tetrahydrofolate + NAD+ <=> 5,10-Methylenetetrahydrofolate + Ammonia + CO2 + NADH + H+ (R01221, EC 1.4.1.27). Catalysed by glycine cleavage system P protein (glycine dehydrogenase) subunit 1: BEQ56_12980; glycine cleavage system P protein (glycine dehydrogenase) subunit 2: BEQ56_12985; dihydrolipoyl dehydrogenase: BEQ56_00570; glycine cleavage system H protein: BEQ56_12975.

Further reactions:
  Enzyme N6-(dihydrolipoyl)lysine <=> Enzyme N6-(lipoyl)lysine. Enzyme N6-(dihydrolipoyl)lysine + NAD+ <=> Enzyme N6-(lipoyl)lysine + NADH + H+ (R07618, EC 1.8.1.4). Catalysed by dihydrolipoyl dehydrogenase: BEQ56_00570.
  (R)-Lipoate => Lipoyl-AMP. ATP + (R)-Lipoate <=> Diphosphate + Lipoyl-AMP (R07770, EC 6.3.1.20). Catalysed by lipoate---protein ligase: BEQ56_06005.
  Octanoic acid => [Lipoyl-carrier protein E2]-N6-octanoyl-L-lysine. ATP + Octanoic acid + Lipoyl-carrier protein E2 <=> [Lipoyl-carrier protein E2]-N6-octanoyl-L-lysine + AMP + Diphosphate (R12429, EC 6.3.1.20). Catalysed by lipoate---protein ligase: BEQ56_06005.
  (R)-Lipoate => Lipoylprotein. ATP + (R)-Lipoate + Glycine cleavage system H <=> Lipoylprotein + AMP + Diphosphate (R12433, EC 6.3.1.20). Catalysed by lipoate---protein ligase: BEQ56_06005.
  Dihydrolipoate => Dihydrolipoyl-AMP. ATP + Dihydrolipoate <=> Dihydrolipoyl-AMP + Diphosphate (R12434). Catalysed by lipoate---protein ligase: BEQ56_06005.
  (R)-Lipoate => Enzyme N6-(lipoyl)lysine. ATP + (R)-Lipoate + Lipoyl-carrier protein E2 <=> Enzyme N6-(lipoyl)lysine + AMP + Diphosphate (R12449, EC 6.3.1.20). Catalysed by lipoate---protein ligase: BEQ56_06005.

The pathway described above: Lipoic acid metabolism - Anaerolineaceae bacterium oral taxon 439
KEGG pathway abao00785
Class: Metabolism > Metabolism of cofactors and vitamins

Modules complete in this genome:
  Pyruvate oxidation, pyruvate => acetyl-CoA (M00307)
